L-isoleucine biosynthesis in Kiloniella spongiae

Class: Amino-acid biosynthesis. Proteins placed by automatic annotation (unreviewed entries).

Sub-pathway: 2-oxobutanoate from L-threonine
Step 1 of 1: L-serine ammonia-lyase (EC 4.3.1.17). Genes: WH96_17710 (A0A0H2MRN3)
  L-serine = pyruvate + NH4(+) [RHEA:19169]
Step 1 of 1: threonine ammonia-lyase (EC 4.3.1.19). Genes: ilvA (WH96_18730, A0A0H2M9I6)
  L-threonine = 2-oxobutanoate + NH4(+) [RHEA:22108]

Sub-pathway: 2-oxobutanoate from pyruvate
Step 1 of 3: (R)-citramalate synthase (EC 2.3.3.21). Genes: WH96_18330 (A0A0H2MA96)
  pyruvate + acetyl-CoA + H2O = (3R)-citramalate + CoA + H(+) [RHEA:19045]

Sub-pathway: L-isoleucine from 2-oxobutanoate
Step 1 of 4: acetolactate synthase (EC 2.2.1.6). Genes: WH96_00420 (A0A0H2MHK4), WH96_00425 (A0A0H2MZF8)
  2 pyruvate + H(+) = (2S)-2-acetolactate + CO2 [RHEA:25249]
Step 2 of 4: ketol-acid reductoisomerase (NADP(+)) (EC 1.1.1.86); ketol-acid reductoisomerase [NAD(P)(+)] (EC 1.1.1.383). Genes: ilvC (WH96_00415, A0A0H2MI55)
  (2R)-2,3-dihydroxy-3-methylbutanoate + NADP(+) = (2S)-2-acetolactate + NADPH + H(+) [RHEA:22068]
  (2R,3R)-2,3-dihydroxy-3-methylpentanoate + NADP(+) = (S)-2-ethyl-2-hydroxy-3-oxobutanoate + NADPH + H(+) [RHEA:13493]
Step 3 of 4: dihydroxy-acid dehydratase (EC 4.2.1.9). Genes: WH96_00675 (A0A0H2MIT6)
  (2R)-2,3-dihydroxy-3-methylbutanoate = 3-methyl-2-oxobutanoate + H2O [RHEA:24809]
Step 3 of 4: dihydroxy-acid dehydratase (EC 4.2.1.9). Genes: ilvD (WH96_07455, A0A0H2MXP6)
  (2R)-2,3-dihydroxy-3-methylbutanoate = 3-methyl-2-oxobutanoate + H2O [RHEA:24809]
  (2R,3R)-2,3-dihydroxy-3-methylpentanoate = (S)-3-methyl-2-oxopentanoate + H2O [RHEA:27694]
Step 4 of 4: branched-chain-amino-acid transaminase (EC 2.6.1.42). Genes: ilvE (WH96_01520, A0A0H2MZZ0)
  L-valine + 2-oxoglutarate = 3-methyl-2-oxobutanoate + L-glutamate [RHEA:24813]
  L-leucine + 2-oxoglutarate = 4-methyl-2-oxopentanoate + L-glutamate [RHEA:18321]
  L-isoleucine + 2-oxoglutarate = (S)-3-methyl-2-oxopentanoate + L-glutamate [RHEA:24801]
